Organism: Medicago truncatula
Source: MapMan bin assignment (PLAZA 5.0)

Genes assigned to this bin (1):
- Medtr8g009280

MapMan bin: Photosynthesis > calvin cycle > ribulose-1,5-bisphosphat carboxylase/oxygenase (RuBisCo) activity > RuBisCo assembly > auxiliary co-chaperone (CPN10)
Identifier: 1.2.1.2.3
Parent bin: Photosynthesis > calvin cycle > ribulose-1,5-bisphosphat carboxylase/oxygenase (RuBisCo) activity > RuBisCo assembly
